Organism: Triticum dicoccoides
Source: MapMan bin assignment (PLAZA 5.0)

Genes assigned to this bin (2):
- TRIDC1AG008000
- TRIDC1BG028290

MapMan bin: Cytoskeleton organisation > microtubular network > microtubule dynamics > microtubule (MT) plus-end-tracking > MT plus-end-tracking protein (GPT)
Identifier: 20.1.5.1.2
Parent bin: Cytoskeleton organisation > microtubular network > microtubule dynamics > microtubule (MT) plus-end-tracking
